# Virion - Lassa virus and SFTS virus - Plectropomus leopardus (leopard coralgrouper)
KEGG pathway plep03273
Organism: Plectropomus leopardus (leopard coralgrouper) (Eukaryotes > Animals > Fishes > other Teleostei)
Genes are placed on KEGG's reference pathway by orthology. The organism may not use every step.
Class: Genetic Information Processing > Information processing in viruses

Genes:
* 121947105: dystroglycan 1 [K06265]
* dag1 (121961054): dystroglycan 1 [K06265]
* 121951222: transferrin receptor protein 1-like isoform X1 [K06503]
* tfr1b (121960488): transferrin receptor 1b [K06503]
* lamp1a (121947427): lysosome-associated membrane glycoprotein 1a [K06528]
* lamp2 (121947669): lysosome-associated membrane glycoprotein 2 isoform X1 [K06528]
* lamp1b (121949022): lysosome-associated membrane glycoprotein 1b [K06528]
* 121949453: neuropilin 2 [K06819]
* nrp2a (121962667): neuropilin 2 [K06819]
* pcdh7a (121942105): protocadherin delta 1 [K16498]
* pcdh20 (121945299): protocadherin delta 1 [K16498]
* pcdh9 (121947680): protocadherin delta 1 [K16498]
* pcdh20l (121947684): protocadherin delta 1 [K16498]
* 121947741: protocadherin delta 1 [K16498]
* pcdh11 (121948549): protocadherin delta 1 [K16498]
* pcdh1a (121952528): protocadherin delta 1 [K16498]
* pcdh7b (121961957): protocadherin delta 1 [K16498]
